Organism: Homo sapiens

Components:
1. TNFRSF10A (Tumor necrosis factor receptor superfamily member 10A, UniProt O00220)
2. TNFRSF10B (Tumor necrosis factor receptor superfamily member 10B, UniProt O14763)
3. IFNGR1 (Interferon gamma receptor 1, UniProt P15260)
4. PTPRS (Receptor-type tyrosine-protein phosphatase S, UniProt Q13332)
5. UGCG (Ceramide glucosyltransferase, UniProt Q16739)
6. IL20RB (Interleukin-20 receptor subunit beta, UniProt Q6UXL0)
7. KCNE4 (Potassium voltage-gated channel subfamily E member 4, UniProt Q8WWG9)
8. NDFIP1 (NEDD4 family-interacting protein 1, UniProt Q9BT67)
9. SYT11 (Synaptotagmin-11, UniProt Q9BT88)

hu.MAP: huMAP3_06676.1
Evidence: machine learning method evidence used in automatic assertion (ECO:0008004)

Complex: Predicted complex IFNGR1-IL20RB-KCNE4-NDFIP1 and others
Complex Portal accession: CPX-11764